Organism: Zea mays CML103
Source: MaizeGDB_E2P2_CML103 E2P2 pathway table (computationally predicted pathway/genome database)

Reaction steps:
1. 4a-hydroxy-N10-formyltetrahydrofolate => an N10-formyl-7,8-dihydrofolate + H2O (EC 4.2.1.96)
   enzyme: 4a-hydroxytetrahydrobiopterin dehydratase, encoded by Zm00021ab063540, Zm00021ab159490
   follows step 3
2. an N10-formyl-7,8-dihydrofolate + NADH + H+ => an N10-formyltetrahydrofolate + NAD+ (EC 1.5.1.34)
   no enzyme is linked to this step in the database
3. L-phenylalanine + an N10-formyltetrahydrofolate + dioxygen => 4a-hydroxy-N10-formyltetrahydrofolate + L-tyrosine (EC 1.14.16.1)
   no enzyme is linked to this step in the database

Genes (2): Zm00021ab063540, Zm00021ab159490

The pathway described above is: L-phenylalanine degradation V

Identifier: PWY-7158
Pathway class: L-phenylalanine Degradation
Evidence in the reference record: computational, experimental
References: PMID 20959559

Summary (from the reference record of this pathway):
Phenylalanine hydroxylase (PAH) catalyzes the degradation of phenylalanine to tyrosine. The enzyme was reported in human, animal and some microbes. Deficiency of PAH in human is related to the metabolic disorder phenylketonuria. It is only very recent, through a phylogenetic and biochemical study, PAH was shown to present in nonflowering plants [PMID 20959559]. Still, there is no evidence for its presence in flowering plants [PMID 20959559, 18245455]. The cofactor for human PAH is tetrahydrobiopterin [PMID 10727395] which however does not exist in plants. In vitro assay of recombinant PAH from chlamydomonas or moss showed highest enzyme activity with 10-formyltetrahydrofolate. Thus 10-formyltetrahydrofolate is very likely to be the in vivo cofactor in plants [PMID 20959559]. PAH reaction converts the cofactor 10-formyltetrahydrofolate to 10-formyltetrahydrofolate-4a-carbinolamine which needs to be recycled back to 10-formyltetrahydrofolate. Similar to the human pathway (see L-phenylalanine degradation I (aerobic)), the cofactor regeneration in plants needs pterin-4a-carbinolamine dehydratase (PCD) and q-dihydropterin reductase (qDHPR). Plant PCD has been identified [18245455], but qDHPR remains to be unknown in plants. The qDHPR reaction seems unlikely to be mediated by dihydrofolate reductase (DHFR, EC 1.5.1.3) because PAH and PCD are both plastidial yet DHFR is in mitochondria [PMID 21275646].
